Organism: Bos taurus

Receptors in cell-cell communication lists:
1. [this ligand]: listed by ConnectomeDB2025; inferred from the human pair; PMID 17618280

Ligand: CELSR2